Organism: Niabella soli DSM 19437. Proteins placed by automatic annotation (unreviewed entries).

Sub-pathway: iminoaspartate from L-aspartate (oxidase route)
Step 1 of 1: L-aspartate oxidase (EC 1.4.3.16). Genes: NIASO_13400 (W0EYJ1)
  L-aspartate + O2 = iminosuccinate + H2O2 [RHEA:25876]

Sub-pathway: nicotinate D-ribonucleotide from nicotinate
Step 1 of 1: nicotinate phosphoribosyltransferase (EC 6.3.4.21). Genes: pncB (NIASO_01170, W0EXB6)
  5-phospho-alpha-D-ribose 1-diphosphate + nicotinate + ATP + H2O = nicotinate beta-D-ribonucleotide + ADP + phosphate + diphosphate [RHEA:36163]

Sub-pathway: quinolinate from iminoaspartate
Step 1 of 1: quinolinate synthase (EC 2.5.1.72). Genes: nadA (NIASO_15500, W0F4D1)
  iminosuccinate + dihydroxyacetone phosphate = quinolinate + phosphate + 2 H2O + H(+) [RHEA:25888]

Sub-pathway: nicotinate D-ribonucleotide from quinolinate
Step 1 of 1: nicotinate-nucleotide diphosphorylase (carboxylating) (EC 2.4.2.19). Genes: NIASO_19365 (W0F177)
  nicotinate beta-D-ribonucleotide + CO2 + diphosphate = quinolinate + 5-phospho-alpha-D-ribose 1-diphosphate + 2 H(+) [RHEA:12733]

Sub-pathway: deamido-NAD(+) from nicotinate D-ribonucleotide
Step 1 of 1: nicotinate-nucleotide adenylyltransferase (EC 2.7.7.18). Genes: nadD (NIASO_15480, W0F315)
  nicotinate beta-D-ribonucleotide + ATP + H(+) = deamido-NAD(+) + diphosphate [RHEA:22860]

Sub-pathway: NAD(+) from deamido-NAD(+) (L-Gln route)
Step 1 of 1: NAD(+) synthase (glutamine-hydrolyzing) (EC 6.3.5.1). Genes: nadE (NIASO_07310, W0F0Y7)
  deamido-NAD(+) + L-glutamine + ATP + H2O = L-glutamate + AMP + diphosphate + NAD(+) + H(+) [RHEA:24384]

Pathway: NAD(+) biosynthesis (cofactor biosynthesis) in Niabella soli DSM 19437.
